Energy Metabolism in Methylosarcina lacus LW14
Subsystem of EMBL GEMs Methylosarcina lacus LW14, a genome-scale metabolic model of Methylosarcina lacus LW14. It holds 3 reactions and 3 genes.
The model file names no subsystems; reactions are grouped by the subsystem or pathway that their identifiers have in BiGG, VMH, KEGG or MetaCyc, so a group may be only a fragment of its pathway.

- 2 Fe3+ [extracellular space] + Ubiquinol [cytosol] → 2 Fe2+ [extracellular space] + 2 H+ [extracellular space] + Ubiquinone [cytosol]. Quinon:iron(III) oxidoreductase, no gene assigned.
- 3 H+ [cytosol] + NADH [cytosol] + Ubiquinone [cytosol] → NAD+ [cytosol] + 2 H+ [extracellular space] + Ubiquinol [cytosol]. NADH dehydrogenase, encoded by WP_024299638.1.
- NADH + 2 Rubredoxin oxidized → H+ + NAD+ + 2 Rubredoxin reduced in the cytosol. Rubredoxin oxidoreductase, encoded by WP_024298912.1 and WP_024299032.1.